Clusters of the STRING functional association network
Organism: Niallia circulans

Mostly uncharacterized, incl. Heme catabolic process, and Sporulation protein YjcZ-like: KLV27867.1, KLV27068.1, KLV26136.1, KLV26137.1, KLV26141.1, KLV26143.1, KLV26182.1, KLV25799.1, KLV25654.1, KLV25058.1, KLV23860.1, KLV23021.1, KLV23085.1, KLV21814.1
Mixed, incl. Zinc-finger: KLV27867.1, KLV26182.1, KLV25799.1, KLV23860.1, KLV21814.1
Mixed, incl. Sporulation protein YjcZ-like, and Coat F domain: KLV27068.1, KLV26136.1, KLV26137.1, KLV26141.1, KLV26143.1
Mixed, incl. RNA ligase activity, and Nuclease-related domain: KLV28171.1, KLV24479.1, KLV22351.1, KLV21907.1, KLV21908.1, KLV21912.1
Mostly uncharacterized, incl. Domain of unknown function (DUF2529), and Protein of unknown function (DUF1189): YpjB, KLV28132.1, KLV27845.1, KLV27443.1, KLV27291.1, KLV26151.1, KLV25832.1, KLV25631.1, KLV25642.1, KLV24180.1, KLV22339.1, KLV21795.1, KLV17399.1
Mixed, incl. Protein of unknown function (DUF1189), and Negative regulation of DNA replication: YpjB, KLV28132.1, KLV27291.1, KLV24180.1, KLV22339.1, KLV17399.1
Mixed, incl. Ribosomal small subunit biogenesis, and Initiation factor: rimP, KLV28341.1, KLV28342.1, infB, rbfA, truB
Mixed, incl. Domain of unknown function (DUF2529), and Transcription regulators MarR/SlyA-like: KLV27845.1, KLV27443.1, KLV26151.1, KLV25832.1, KLV25642.1
Mixed, incl. PLD-like domain, and Protein of unknown function (DUF3243): KLV27939.1, KLV27296.1, KLV26736.1, KLV26748.1, KLV25640.1, KLV25641.1, KLV24804.1, KLV23877.1, KLV23293.1, KLV16786.1
Mixed, incl. Tetratricopeptide repeats, and Deoxyribonucleotide catabolic process: KLV27939.1, KLV27296.1, KLV26736.1, KLV26748.1, KLV23877.1
Mixed, incl. Chromatin remodeling, and LexA-binding, inner membrane-associated putative hydrolase: KLV27621.1, KLV27115.1, KLV26922.1, KLV26924.1, KLV26039.1, KLV26062.1, KLV26063.1, KLV26064.1, KLV25804.1, KLV22667.1, KLV21797.1
Mixed, incl. LexA-binding, inner membrane-associated putative hydrolase, and Haloacid dehalogenase-like hydrolase: KLV26924.1, KLV26039.1, KLV25804.1, KLV22667.1, KLV21797.1
Mostly uncharacterized, incl. YolD-like protein, and Nuclease-related domain: KLV28170.1, KLV28457.1, KLV28458.1, KLV28565.1, sigX, KLV27779.1, KLV27962.1, KLV27489.1, KLV27214.1, KLV27215.1, KLV27216.1, KLV27217.1, KLV27365.1, KLV27366.1, KLV27367.1, KLV27368.1, KLV26766.1, KLV26770.1, KLV26429.1, KLV26644.1, KLV26479.1, KLV26480.1, KLV26575.1, KLV26123.1, KLV26160.1, KLV26161.1, KLV26003.1, KLV26018.1, KLV25830.1, KLV25643.1, KLV25663.1, KLV25180.1, KLV23879.1, KLV22353.1, KLV18218.1, KLV18219.1, KLV14436.1
Mixed, incl. YolD-like protein, and Nuclease-related domain: KLV28170.1, KLV28457.1, KLV28458.1, KLV28565.1, sigX, KLV27779.1, KLV27962.1, KLV27489.1, KLV27214.1, KLV27215.1, KLV27216.1, KLV27217.1, KLV27365.1, KLV27366.1, KLV27367.1, KLV27368.1, KLV26766.1, KLV26770.1, KLV26429.1, KLV26480.1, KLV26003.1, KLV26018.1, KLV25830.1, KLV25663.1, KLV23879.1
Mixed, incl. YolD-like protein, and Polysaccharide biosynthesis protein: KLV28457.1, KLV28458.1, sigX, KLV27779.1, KLV27365.1, KLV27366.1, KLV27367.1, KLV27368.1, KLV26770.1, KLV26480.1, KLV25830.1, KLV25663.1, KLV23879.1
Mixed, incl. RNA polymerase sigma-70 like, and Nuclease-related domain: sigX, KLV27779.1, KLV25830.1, KLV25663.1, KLV23879.1
Mixed, incl. YolD-like protein: KLV27365.1, KLV27366.1, KLV27367.1, KLV27368.1, KLV26480.1
Mixed, incl. Negative regulation of growth, and EcsC protein family: KLV28170.1, KLV28565.1, KLV27962.1, KLV27489.1, KLV26766.1, KLV26429.1
Mixed, incl. YtxH-like protein, and Regulation of RNA stability: KLV26644.1, KLV26479.1, KLV26575.1, KLV26123.1, KLV26160.1, KLV26161.1, KLV25643.1, KLV25180.1, KLV22353.1, KLV14436.1
Mixed, incl. YtxH-like protein, and Regulation of RNA stability: KLV26644.1, KLV26479.1, KLV26123.1, KLV25643.1, KLV14436.1
Mixed, incl. Zn_pept, and Nucleus: KLV27265.1, KLV27266.1, KLV27267.1, KLV27268.1, KLV27271.1
Mixed, incl. Inner spore coat protein D, and Hsp20/alpha crystallin family: KLV27846.1, KLV27847.1, KLV27848.1, KLV27849.1, KLV27850.1, KLV27851.1
RNA polymerase, and DEAD-like helicases superfamily: rpoZ, KLV27835.1, KLV27854.1, KLV26913.1, KLV25998.1, rpoB, rpoC, rpoA, greA, KLV23040.1, mfd
Mixed, incl. DoxX, and Formate transport: KLV28193.1, KLV28194.1, KLV27264.1, KLV26983.1, KLV26127.1, KLV25847.1, KLV25848.1, KLV25923.1, KLV25070.1, KLV21790.1, KLV21802.1
DoxX, and Formate transport: KLV27264.1, KLV26983.1, KLV26127.1, KLV25923.1, KLV25070.1, KLV21802.1
RNA polymerase: rpoZ, KLV25998.1, rpoB, rpoC, rpoA
Mostly uncharacterized, incl. Protein of unknown function (DUF3231), and DinB superfamily: KLV28201.1, KLV28414.1, KLV28473.1, KLV28593.1, KLV28501.1, KLV27581.1, KLV27582.1, KLV27631.1, KLV27656.1, KLV27657.1, KLV27105.1, KLV27376.1, KLV27070.1, KLV26883.1, KLV26923.1, KLV27012.1, KLV27013.1, KLV27040.1, KLV27063.1, KLV26840.1, KLV26695.1, KLV26830.1, KLV26832.1, KLV26833.1, KLV26834.1, KLV26835.1, KLV26593.1, KLV26107.1, KLV26108.1, KLV26169.1, KLV26008.1, KLV26084.1, KLV25840.1, KLV25947.1, KLV25872.1, KLV25905.1, KLV25926.1, KLV25773.1, KLV25072.1, KLV24805.1, KLV23644.1, KLV23645.1, KLV23646.1, KLV23652.1, KLV23027.1, KLV22085.1, KLV22086.1, KLV18560.1, KLV18118.1, KLV17406.1, KLV16603.1, KLV16240.1, KLV14751.1, KLV14655.1
Mostly uncharacterized, incl. Protein of unknown function (DUF3231), and DinB superfamily: KLV28201.1, KLV28414.1, KLV28473.1, KLV28593.1, KLV28501.1, KLV27581.1, KLV27582.1, KLV27631.1, KLV27656.1, KLV27657.1, KLV27105.1, KLV27376.1, KLV27070.1, KLV26883.1, KLV26923.1, KLV27012.1, KLV27013.1, KLV27040.1, KLV27063.1, KLV26840.1, KLV26695.1, KLV26593.1, KLV26107.1, KLV26108.1, KLV26169.1, KLV26008.1, KLV26084.1, KLV25840.1, KLV25947.1, KLV25872.1, KLV25905.1, KLV25926.1, KLV25773.1, KLV25072.1, KLV24805.1, KLV23644.1, KLV23645.1, KLV23646.1, KLV23652.1, KLV23027.1, KLV22085.1, KLV22086.1, KLV18560.1, KLV18118.1, KLV17406.1, KLV16603.1, KLV16240.1, KLV14751.1, KLV14655.1
Mixed, incl. Protein of unknown function (DUF3231), and Tetratricopeptide repeat: KLV28201.1, KLV27581.1, KLV27582.1, KLV27070.1, KLV26883.1, KLV27040.1, KLV27063.1, KLV26593.1, KLV26107.1, KLV26108.1, KLV26008.1, KLV26084.1, KLV25840.1, KLV25905.1, KLV25773.1, KLV24805.1, KLV23652.1, KLV18560.1, KLV18118.1, KLV17406.1, KLV16240.1, KLV14751.1, KLV14655.1
Protein of unknown function (DUF3231), and Transmembrane helix: KLV27581.1, KLV27582.1, KLV27070.1, KLV26883.1, KLV27040.1, KLV26593.1, KLV26107.1, KLV26108.1, KLV26008.1, KLV25840.1, KLV25905.1, KLV25773.1, KLV24805.1, KLV18560.1, KLV18118.1, KLV17406.1, KLV16240.1, KLV14655.1
Mixed, incl. Protein of unknown function (DUF3231): KLV27581.1, KLV27582.1, KLV25840.1, KLV25773.1, KLV17406.1, KLV16240.1
Mixed, incl. Protein of unknown function (DUF3231): KLV27070.1, KLV26883.1, KLV24805.1, KLV18560.1, KLV14655.1
Mixed, incl. DinB superfamily, and Major Facilitator Superfamily: KLV28414.1, KLV28473.1, KLV28593.1, KLV28501.1, KLV27631.1, KLV27656.1, KLV27657.1, KLV27105.1, KLV27376.1, KLV26923.1, KLV26840.1, KLV26695.1, KLV26169.1, KLV25947.1, KLV25872.1, KLV25926.1, KLV25072.1, KLV23644.1, KLV23645.1, KLV23646.1, KLV23027.1, KLV16603.1
Mixed, incl. DinB superfamily, and Uridine kinase activity: KLV28414.1, KLV28473.1, KLV28593.1, KLV28501.1, KLV27631.1, KLV27105.1, KLV27376.1, KLV26840.1, KLV26695.1, KLV26169.1, KLV25947.1, KLV25926.1, KLV25072.1, KLV23027.1, KLV16603.1
Mixed, incl. Protein of unknown function (DUF664), and Predicted Zn-dependent protease (DUF2268): KLV28414.1, KLV28501.1, KLV26695.1, KLV26169.1, KLV25072.1, KLV16603.1
Mixed, incl. Protein of unknown function (DUF3892), and Antibiotic resistance: KLV28473.1, KLV28593.1, KLV27631.1, KLV27105.1, KLV27376.1, KLV26840.1, KLV25947.1
Mixed, incl. Putative adhesin, and Protein of unknown function (DUF1700): KLV26923.1, KLV25872.1, KLV23644.1, KLV23645.1, KLV23646.1
Mixed, incl. Acetyltransferase (GNAT) domain: KLV26830.1, KLV26832.1, KLV26833.1, KLV26834.1, KLV26835.1
Mostly uncharacterized, incl. TatD related DNase, and ABC transporter Uup, C-terminal: KLV27879.1, KLV27880.1, KLV27881.1, KLV27882.1, KLV27883.1, KLV26752.1, KLV26846.1, KLV26414.1, KLV26637.1, KLV26638.1, KLV26278.1, KLV25130.1
Protein dimerization activity, and Bacterial regulatory proteins, tetR family: KLV26752.1, KLV26846.1, KLV26414.1, KLV26278.1, KLV25130.1
